Lyases: carbon-nitrogen lyases (EC 4.3) in the metabolic network rhea_BORPE of Bordetella pertussis (strain Tohama I / ATCC BAA-589 / NCTC 13251)

- 4-hydroxy-tetrahydrodipicolinate synthase: (2S,4S)-4-hydroxy-2,3,4,5-tetrahydrodipicolinate + H(+) + H2O <=> pyruvate + L-aspartate 4-semialdehyde [generic compartment 1]. Genes: BP1570. EC 4.3.3.7
- argininosuccinate lyase: H(+) + fumarate + L-arginine <=> Argininosuccinic acid [generic compartment 1]. Genes: BP2702. EC 4.3.2.1
- 7-carboxy-7-deazaguanine synthase: H(+) + 6-carboxy-5,6,7,8-tetrahydropterin <=> NH4(+) + 7-carboxy-7-carbaguanine [generic compartment 1]. Genes: BP2659. EC 4.3.99.3
- imidazole glycerol-phosphate synthase: 5-amino-1-(5-phospho-beta-D-ribosyl)imidazole-4-carboxamide + D-erythro-1-(imidazol-4-yl)glycerol 3-phosphate + H(+) + L-glutamate <=> 5-[(5-phospho-1-deoxy-D-ribulos-1-ylimino)methylamino]-1-(5-phospho-beta-D-ribosyl)imidazole-4-carboxamide + L-glutamine [generic compartment 1]. Genes: BP3771 or BP3773. EC 4.3.2.10
